Betaine biosynthesis via choline pathway in Chaetops frenatus

Class: Amine and polyamine biosynthesis. Proteins placed by automatic annotation (unreviewed entries).

Sub-pathway: betaine aldehyde from choline (cytochrome c reductase route)
Step 1 of 1: choline dehydrogenase (EC 1.1.99.1). Genes: Chdh (CHAFRE_R03809, A0A7L3DVC2)
  choline + A = betaine aldehyde + AH2 [RHEA:17433]
